MapMan bin: Protein modification > targeting peptide maturation > mitochondrion > targeting peptid degrading peptidase (PreP)
Species: Musa acuminata
Database: MapMan bin assignment (PLAZA 5.0)
Identifier: 18.11.2.6
Parent bin: Protein modification > targeting peptide maturation > mitochondrion

Genes assigned to this bin (1):
- Ma09_g14630
